Organism: Pseudomethylobacillus aquaticus. Proteins placed by automatic annotation (unreviewed entries).

Sub-pathway: dUMP from dCTP (dUTP route)
Step 1 of 2: dCTP deaminase (EC 3.5.4.13). Genes: dcd (ED236_10630, A0A3N0UXX3)
  dCTP + H2O + H(+) = dUTP + NH4(+) [RHEA:22680]
Step 2 of 2: dUTP diphosphatase (EC 3.6.1.23). Genes: dut (ED236_05675, A0A3N0V3N5)
  dUTP + H2O = dUMP + diphosphate + H(+) [RHEA:10248]

Pathway: dUMP biosynthesis (pyrimidine metabolism) in Pseudomethylobacillus aquaticus.
